Fatty Acid Degradation in Nitratireductor basaltis RR3 28
Subsystem of EMBL GEMs Nitratireductor basaltis RR3 28, a genome-scale metabolic model of Nitratireductor basaltis RR3 28. It holds 3 reactions and 2 genes.
The model file names no subsystems; reactions are grouped by the subsystem or pathway that their identifiers have in BiGG, VMH, KEGG or MetaCyc, so a group may be only a fragment of its pathway.

1. Acyl-CoA dehydrogenase (butanoyl-CoA) (ACOAD1), EC 1.3.99.2
   Crotonoyl-CoA + H+ + Nicotinamide adenine dinucleotide - reduced → Butanoyl-CoA + Nicotinamide adenine dinucleotide  (cytosol)
   Genes: WP_075997609.1

2. Acyl-CoA dehydrogenase (hexanoyl-CoA) (ACOAD2), EC 1.3.1.44
   H+ + Trans-Hex-2-enoyl-CoA + Nicotinamide adenine dinucleotide - reduced → Hexanoyl-CoA (n-C6:0CoA) + Nicotinamide adenine dinucleotide  (cytosol)
   Genes: WP_075997609.1

3. Fatty acid  CoA ligase  tetradecanoate (FACOAL140)
   ATP + Coenzyme A + Tetradecanoate (n-C14:0) → AMP + Diphosphate + Tetradecanoyl-CoA (n-C14:0CoA)  (cytosol)
   Genes: WP_075995923.1

Genes: WP_075997609.1, WP_075995923.1